Organism: Acidithrix ferrooxidans. Proteins placed by automatic annotation (unreviewed entries).

Other members. Genes: efp (AXFE_23600, A0A0D8HI69)

Pathway: polypeptide chain elongation (protein biosynthesis) in Acidithrix ferrooxidans.
